AGORA2 Bacteroides vulgatus PC510: Ubiquinone and other terpenoid-quinone biosynthesis
Organism: Bacteroides vulgatus PC510
26 reactions and 14 genes.

- chorismate => 4-hydroxybenzoate + Pyruvate in the cytosol. Chorismate pyruvate lyase (EC 4.1.3.40), no gene assigned. MetaNetX MNXR1161.
- 4-hydroxybenzoate + all-trans-Octaprenyl diphosphate => 3-Octaprenyl-4-hydroxybenzoate + Diphosphate in the cytosol. Hydroxybenzoate octaprenyltransferase (EC 2.5.1.39), no gene assigned. MetaNetX MNXR55621.
- 3-Octaprenyl-4-hydroxybenzoate + H+ => 2-Octaprenylphenol + CO2 in the cytosol. Octaprenyl-hydroxybenzoate decarboxylase (EC 4.1.1.-), encoded by WP_005846096.1. MetaNetX MNXR3978.
- 2-Octaprenylphenol + 2 ATP + 3 H2O + NAD+ => 2-Octaprenyl-6-hydroxyphenol + 2 ADP + 3 H+ + NADH + 2 phosphate in the cytosol. 2-Octaprenylphenol hydroxylase (anaerobic), no gene assigned. MetaNetX MNXR3981.
- 2-Octaprenyl-6-hydroxyphenol + S-Adenosyl-L-methionine => 2-Octaprenyl-6-methoxyphenol + S-Adenosyl-L-homocysteine + H+ in the cytosol. 2-octaprenyl-6-hydroxyphenol methylase (EC 2.1.1.222, 2.1.1.64), encoded by 702446.3.2453_11.peg or 702446.3.2453_11.peg. MetaNetX MNXR3953.
- 2-Octaprenyl-6-methoxyphenol + 2 ATP + 3 H2O + NAD+ => 2-Octaprenyl-6-methoxy-1,4-benzoquinol + 2 ADP + 3 H+ + NADH + 2 phosphate in the cytosol. 2-octaprenyl-6-methoxyphenol hydroxylase (anaerobic) (EC 1.14.13.-), no gene assigned.
- 2-Octaprenyl-6-methoxy-1,4-benzoquinol + S-Adenosyl-L-methionine => 2-Octaprenyl-3-methyl-6-methoxy- 1,4-benzoquinol + S-Adenosyl-L-homocysteine + H+ in the cytosol. 2-Octaprenyl-6-methoxy-benzoquinol methylase (EC 2.1.1.201), no gene assigned. MetaNetX MNXR69584.
- 2-Octaprenyl-3-methyl-6-methoxy- 1,4-benzoquinol + 2 ATP + 3 H2O + NAD+ => 2-Octaprenyl-3-methyl-5-hydroxy-6-methoxy-1,4-benzoquinol + 2 ADP + 3 H+ + NADH + 2 phosphate in the cytosol. 2-Octaprenyl-3-methyl-6-methoxy-1,4-benzoquinol hydroxylase (anaerobic) (EC 1.14.13.-), no gene assigned. MetaNetX MNXR69587.
- 2-Octaprenyl-3-methyl-5-hydroxy-6-methoxy-1,4-benzoquinol + S-Adenosyl-L-methionine => S-Adenosyl-L-homocysteine + H+ + Ubiquinol-8 in the cytosol. 3-Dimethylubiquinonol 3-methyltransferase (EC 2.1.1.64), no gene assigned. MetaNetX MNXR1632.
- S-Adenosyl-L-homocysteine + Menaquinol 7 + NADP+ => 2-Demethylmenaquinone 7 + S-Adenosyl-L-methionine + NADPH in the cytosol. S-adenosylmethione,2-demthylmenaquinone methyltransferase (menaquinone 7), no gene assigned. MetaNetX MNXR93929.
- 2-Demethylmenaquinone 7 + CO2 + NADH + Diphosphate => 1,4-Dihydroxy-2-naphthoate + all-trans-Heptaprenyl diphosphate + NAD+ in the cytosol. 1,4-dihydroxy-2-naphthoate polyprenyltransferase (EC 2.5.1.74), no gene assigned. MetaNetX MNXR79883.
- 1,4-Dihydroxy-2-naphthoate + Phytyl diphosphate <=> CO2 + Demethylphylloquinone + H+ + Diphosphate in the cytosol. 1,4-dihydroxy-2-naphthoate octaprenyltransferase (EC 2.5.1.74), encoded by WP_005839212.1. MetaNetX MNXR74896.
- 1,4-Dihydroxy-2-naphthoate + all-trans-Octaprenyl diphosphate => 2-Demethylmenaquinone 8 + CO2 + H+ + Diphosphate in the cytosol. 1,4-dihydroxy-2-naphthoate octaprenyltransferase, encoded by 702446.3.265.peg.
- 2-Demethylmenaquinone 8 + S-Adenosyl-L-methionine <=> S-Adenosyl-L-homocysteine + H+ + Menaquinone 8 in the cytosol. S-adenosylmethione:2-demthylmenaquinone methyltransferase (menaquinone 8), encoded by 702446.3.3891.peg. MetaNetX MNXR68360.
- S-Adenosyl-L-methionine + 2-Octaprenyl-3-methyl-5-hydroxy-6-methoxy-1,4-benzoquinone <=> S-Adenosyl-L-homocysteine + Ubiquinone-8 in the cytosol. 3-demethylubiquinone-9 3-o-methyltransferase (EC 2.1.1.64), encoded by 702446.3.2453_11.peg or 702446.3.2453_11.peg. MetaNetX MNXR85363.
- 1,4-Dihydroxy-2-naphthoate + H+ + all-trans-Octaprenyl diphosphate => 2-Demethylmenaquinol 8 + CO2 + Diphosphate in the cytosol. 1,4-dihydroxy-2-naphthoate octaprenyltransferase (EC 2.5.1.74), encoded by WP_005839212.1. MetaNetX MNXR55224.
- 2-Demethylmenaquinol 8 + S-Adenosyl-L-methionine => S-Adenosyl-L-homocysteine + H+ + Menaquinol 8 in the cytosol. S-adenosylmethione:2-demthylmenaquinole methyltransferase (menaquinone 8) (EC 2.1.1.163), no gene assigned. MetaNetX MNXR710.
- 2-Oxoglutarate + H+ + Isochorismate <=> 2-Succinyl-6-hydroxy-2,4-cyclohexadiene-1-carboxylate + CO2 + Pyruvate in the cytosol. 2 succinyl 6 hydroxy 2 4 cyclohexadiene 1 carboxylate synthase (EC 4.2.99.20, 2.2.1.9), no gene assigned. MetaNetX MNXR27537.
- 2-Succinyl-6-hydroxy-2,4-cyclohexadiene-1-carboxylate => H2O + o-Succinylbenzoate in the cytosol. O-succinylbenzoate-CoA synthase (EC 4.2.1.-), encoded by 702446.3.799.peg. MetaNetX MNXR4945.
- ATP + CoA + o-Succinylbenzoate => AMP + Diphosphate + O-Succinylbenzoyl-CoA in the cytosol. o-succinylbenzoate-CoA ligase (EC 6.2.1.26), encoded by 702446.3.800.peg. MetaNetX MNXR4944.
- H+ + O-Succinylbenzoyl-CoA => 1,4-Dihydroxy-2-naphthoyl-CoA + H2O in the cytosol. 1,4-dihydroxy-2-naphthoyl-CoA synthase, encoded by CUU_RS14870 or WP_005843176.1.
- 1,4-Dihydroxy-2-naphthoyl-CoA + H2O => CoA + 1,4-Dihydroxy-2-naphthoate + H+ in the cytosol. 1,4-dihydroxy-2-naphthoyl-CoA hydrolase, encoded by 702446.3.795.peg.
- O-Succinylbenzoyl-CoA => CoA + 1,4-Dihydroxy-2-naphthoate in the cytosol. naphthoate synthase (EC 4.1.3.36), encoded by 702446.3.798.peg. MetaNetX MNXR3857.
- chorismate <=> Isochorismate in the cytosol. isochorismate synthase (EC 5.4.99.6), encoded by 702446.3.796.peg. MetaNetX MNXR3070.
- 2-Oxoglutarate + H+ + Isochorismate => 2-Succinyl-5-enolpyruvyl-6-hydroxy-3-cyclohexene-1-carboxylate + CO2 in the cytosol. 2-succinyl-5-enolpyruvyl-6-hydroxy-3-cyclohexene-1-carboxylic-acid synthase (EC 2.2.1.9), encoded by 702446.3.797.peg. MetaNetX MNXR57284.
- 2-Succinyl-5-enolpyruvyl-6-hydroxy-3-cyclohexene-1-carboxylate => 2-Succinyl-6-hydroxy-2,4-cyclohexadiene-1-carboxylate + Pyruvate in the cytosol. 2-succinyl-6-hydroxy-2,4-cyclohexadiene-1-carboxylate synthase (EC 4.2.99.20), encoded by 702446.3.2253.peg. MetaNetX MNXR57288.